Pathway: Purine metabolism - Serpentinimonas raichei
KEGG pathway cbaa00230
Organism: Serpentinimonas raichei (Prokaryotes > Bacteria > Betaproteobacteria > Serpentinimonas)
Derived from the reference map by orthology, which does not show that the pathway is active here.
Class: Metabolism > Nucleotide metabolism

De novo purine biosynthesis, PRPP + glutamine => IMP (module M00048, complete in this genome):
(1) 5-Phospho-alpha-D-ribose 1-diphosphate + L-Glutamine => 5-Phosphoribosylamine. 5-Phosphoribosylamine + Diphosphate + L-Glutamate <=> L-Glutamine + 5-Phospho-alpha-D-ribose 1-diphosphate + H2O (R01072, EC 2.4.2.14). Catalysed by amidophosphoribosyltransferase: purF (SRAA_1481).
(2) 5-Phosphoribosylamine => 5'-Phosphoribosylglycinamide. ATP + 5-Phosphoribosylamine + Glycine <=> ADP + Orthophosphate + 5'-Phosphoribosylglycinamide (R04144, EC 6.3.4.13). Catalysed by phosphoribosylamine---glycine ligase: purD (SRAA_0791).
(3) 5'-Phosphoribosylglycinamide => 5'-Phosphoribosyl-N-formylglycinamide. 10-Formyltetrahydrofolate + 5'-Phosphoribosylglycinamide <=> Tetrahydrofolate + 5'-Phosphoribosyl-N-formylglycinamide (R04325, EC 2.1.2.2). Catalysed by phosphoribosylglycinamide formyltransferase 1: purN (SRAA_1772).
(4) 5'-Phosphoribosyl-N-formylglycinamide => 2-(Formamido)-N1-(5'-phosphoribosyl)acetamidine. ATP + 5'-Phosphoribosyl-N-formylglycinamide + L-Glutamine + H2O <=> ADP + Orthophosphate + 2-(Formamido)-N1-(5'-phosphoribosyl)acetamidine + L-Glutamate (R04463, EC 6.3.5.3). Catalysed by phosphoribosylformylglycinamidine synthase: SRAA_1034.
(5) 2-(Formamido)-N1-(5'-phosphoribosyl)acetamidine => Aminoimidazole ribotide. ATP + 2-(Formamido)-N1-(5'-phosphoribosyl)acetamidine <=> ADP + Orthophosphate + Aminoimidazole ribotide (R04208, EC 6.3.3.1). Catalysed by phosphoribosylformylglycinamidine cyclo-ligase: purM (SRAA_1734).
(6) Aminoimidazole ribotide => 5-Carboxyamino-1-(5-phospho-D-ribosyl)imidazole. ATP + Aminoimidazole ribotide + HCO3- <=> ADP + Orthophosphate + 5-Carboxyamino-1-(5-phospho-D-ribosyl)imidazole (R07404, EC 6.3.4.18). Catalysed by 5-(carboxyamino)imidazole ribonucleotide synthase: SRAA_2223.
(7) 5-Carboxyamino-1-(5-phospho-D-ribosyl)imidazole <=> 1-(5-Phospho-D-ribosyl)-5-amino-4-imidazolecarboxylate (R07405, EC 5.4.99.18). Catalysed by 5-(carboxyamino)imidazole ribonucleotide mutase: purE (SRAA_2224).
(8) 1-(5-Phospho-D-ribosyl)-5-amino-4-imidazolecarboxylate <=> 1-(5'-Phosphoribosyl)-5-amino-4-(N-succinocarboxamide)-imidazole. ATP + 1-(5-Phospho-D-ribosyl)-5-amino-4-imidazolecarboxylate + L-Aspartate <=> ADP + Orthophosphate + 1-(5'-Phosphoribosyl)-5-amino-4-(N-succinocarboxamide)-imidazole (R04591, EC 6.3.2.6). Catalysed by phosphoribosylaminoimidazole-succinocarboxamide synthase: purC (SRAA_2227).
(9) 1-(5'-Phosphoribosyl)-5-amino-4-(N-succinocarboxamide)-imidazole <=> 1-(5'-Phosphoribosyl)-5-amino-4-imidazolecarboxamide. 1-(5'-Phosphoribosyl)-5-amino-4-(N-succinocarboxamide)-imidazole <=> Fumarate + 1-(5'-Phosphoribosyl)-5-amino-4-imidazolecarboxamide (R04559, EC 4.3.2.2). Catalysed by adenylosuccinate lyase: purB (SRAA_1980).
(10) 1-(5'-Phosphoribosyl)-5-amino-4-imidazolecarboxamide => 1-(5'-Phosphoribosyl)-5-formamido-4-imidazolecarboxamide. 10-Formyltetrahydrofolate + 1-(5'-Phosphoribosyl)-5-amino-4-imidazolecarboxamide <=> Tetrahydrofolate + 1-(5'-Phosphoribosyl)-5-formamido-4-imidazolecarboxamide (R04560, EC 2.1.2.3). Catalysed by phosphoribosylaminoimidazolecarboxamide formyltransferase / IMP cyclohydrolase: purH (SRAA_1223).
(11) 1-(5'-Phosphoribosyl)-5-formamido-4-imidazolecarboxamide <=> IMP. IMP + H2O <=> 1-(5'-Phosphoribosyl)-5-formamido-4-imidazolecarboxamide (R01127, EC 3.5.4.10). Catalysed by phosphoribosylaminoimidazolecarboxamide formyltransferase / IMP cyclohydrolase: purH.

Guanine ribonucleotide biosynthesis, IMP => GDP,GTP (module M00050, complete in this genome):
(1) IMP => Xanthosine 5'-phosphate. IMP + NAD+ + H2O <=> Xanthosine 5'-phosphate + NADH + H+ (R01130, EC 1.1.1.205). Catalysed by IMP dehydrogenase: SRAA_0918.
(2) Xanthosine 5'-phosphate => GMP. ATP + Xanthosine 5'-phosphate + Ammonia <=> AMP + Diphosphate + GMP (R01230, EC 6.3.5.2). Catalysed by GMP synthase (glutamine-hydrolysing): guaA (SRAA_0921). Alternatively: ATP + Xanthosine 5'-phosphate + L-Glutamine + H2O <=> AMP + Diphosphate + GMP + L-Glutamate (R01231, EC 6.3.5.2). Catalysed by GMP synthase (glutamine-hydrolysing): guaA.
(3) GMP <=> GDP. ATP + GMP <=> ADP + GDP (R00332, EC 2.7.4.8). Catalysed by guanylate kinase: SRAA_1264.
(4) GDP <=> GTP. ATP + GDP <=> ADP + GTP (R00330, EC 2.7.4.6). Catalysed by nucleoside-diphosphate kinase: ndk (SRAA_0638).

Adenine ribonucleotide biosynthesis, IMP => ADP,ATP (module M00049, complete in this genome):
(1) IMP => N6-(1,2-Dicarboxyethyl)-AMP. GTP + IMP + L-Aspartate <=> GDP + Orthophosphate + N6-(1,2-Dicarboxyethyl)-AMP (R01135, EC 6.3.4.4). Catalysed by adenylosuccinate synthase: purA (SRAA_0681).
(2) N6-(1,2-Dicarboxyethyl)-AMP => AMP. N6-(1,2-Dicarboxyethyl)-AMP <=> Fumarate + AMP (R01083, EC 4.3.2.2). Catalysed by adenylosuccinate lyase: purB.
(3) AMP <=> ADP. ATP + AMP <=> 2 ADP (R00127, EC 2.7.4.3). Catalysed by adenylate kinase: adk (SRAA_0953).
(4) ADP <=> ATP. ATP + NDP <=> ADP + Nucleoside triphosphate (R00331, EC 2.7.4.6). Catalysed by nucleoside-diphosphate kinase: ndk.

Deoxyribonucleotide biosynthesis, ADP/GDP/CDP/UDP => dATP/dGTP/dCTP/dUTP (module M00053, complete in this genome):
(1) ADP => dADP. dADP + Thioredoxin disulfide + H2O <=> Thioredoxin + ADP (R02017, EC 1.17.4.1). Catalysed by ribonucleoside-diphosphate reductase alpha chain: SRAA_1635, SRAA_0062; ribonucleoside-diphosphate reductase beta chain: nrdB (SRAA_1636).
(2) dADP <=> dATP. ATP + dADP <=> ADP + dATP (R01137, EC 2.7.4.6). Catalysed by nucleoside-diphosphate kinase: ndk.
(3) New starting compound: GDP => dGDP. dGDP + Thioredoxin disulfide + H2O <=> GDP + Thioredoxin (R02019, EC 1.17.4.1). Catalysed by ribonucleoside-diphosphate reductase alpha chain: SRAA_1635, SRAA_0062; ribonucleoside-diphosphate reductase beta chain: nrdB.
(4) dGDP <=> dGTP. ATP + dGDP <=> ADP + dGTP (R01857, EC 2.7.4.6). Catalysed by nucleoside-diphosphate kinase: ndk.
(5) New starting compound: CDP => dCDP. dCDP + Thioredoxin disulfide + H2O <=> Thioredoxin + CDP (R02024, EC 1.17.4.1). Catalysed by ribonucleoside-diphosphate reductase alpha chain: SRAA_1635, SRAA_0062; ribonucleoside-diphosphate reductase beta chain: nrdB.
(6) dCDP => dCTP. ATP + dCDP <=> ADP + dCTP (R02326, EC 2.7.4.6). Catalysed by nucleoside-diphosphate kinase: ndk.
(7) New starting compound: UDP => dUDP. dUDP + Thioredoxin disulfide + H2O <=> Thioredoxin + UDP (R02018, EC 1.17.4.1). Catalysed by ribonucleoside-diphosphate reductase alpha chain: SRAA_1635, SRAA_0062; ribonucleoside-diphosphate reductase beta chain: nrdB.
(8) dUDP => dUTP. ATP + dUDP <=> ADP + dUTP (R02331, EC 2.7.4.6). Catalysed by nucleoside-diphosphate kinase: ndk.

Adenine ribonucleotide degradation, AMP => Urate (module M00958, partly present):
(1) AMP => IMP. Reaction R00181. No gene is listed for this step.
(2) IMP => Inosine. IMP + H2O <=> Inosine + Orthophosphate (R01126, EC 3.1.3.5). Catalysed by 5'-nucleotidase: SRAA_1770, SRAA_1860; 5'/3'-nucleotidase: surE (SRAA_1409).
(3) From the substrate of step 1: AMP => Adenosine. AMP + H2O <=> Adenosine + Orthophosphate (R00183, EC 3.1.3.5). Catalysed by 5'-nucleotidase: SRAA_1770, SRAA_1860; 5'/3'-nucleotidase: surE.
(4) Adenosine => Inosine. Adenosine + H2O <=> Inosine + Ammonia (R01560, EC 3.5.4.4). Catalysed by purine-nucleoside/S-methyl-5'-thioadenosine phosphorylase / adenosine deaminase: SRAA_0590.
(5) Inosine <=> Hypoxanthine. Inosine + Orthophosphate <=> Hypoxanthine + alpha-D-Ribose 1-phosphate (R01863, EC 2.4.2.1). Catalysed by purine-nucleoside/S-methyl-5'-thioadenosine phosphorylase / adenosine deaminase: SRAA_0590; purine/pyrimidine-nucleoside phosphorylase: yaiE (SRAA_1485).
(6) Hypoxanthine => Xanthine. Reaction R01768 or R01769. No gene is listed for this step.
(7) Xanthine => Urate. Reaction R02103 or R02107. No gene is listed for this step.

Guanine ribonucleotide degradation, GMP => Urate (module M00959, partly present):
(1) GMP => Guanosine. GMP + H2O <=> Guanosine + Orthophosphate (R01227, EC 3.1.3.5). Catalysed by 5'-nucleotidase: SRAA_1770, SRAA_1860; 5'/3'-nucleotidase: surE.
(2) Guanosine <=> Guanine. Guanosine + Orthophosphate <=> Guanine + alpha-D-Ribose 1-phosphate (R02147, EC 2.4.2.1). Catalysed by purine-nucleoside/S-methyl-5'-thioadenosine phosphorylase / adenosine deaminase: SRAA_0590; purine/pyrimidine-nucleoside phosphorylase: yaiE.
(3) Guanine => Xanthine. Reaction R01676. No gene is listed for this step.
(4) Xanthine => Urate. Reaction R02103 or R02107. No gene is listed for this step.

Further reactions:
* D-Ribose 5-phosphate => 5-Phospho-alpha-D-ribose 1-diphosphate. ATP + D-Ribose 5-phosphate <=> AMP + 5-Phospho-alpha-D-ribose 1-diphosphate (R01049, EC 2.7.6.1). Catalysed by ribose-phosphate pyrophosphokinase: SRAA_1115.
* 1-(5'-Phosphoribosyl)-5-amino-4-imidazolecarboxamide <=> 5-Amino-4-imidazolecarboxyamide. 1-(5'-Phosphoribosyl)-5-amino-4-imidazolecarboxamide + Diphosphate <=> 5-Amino-4-imidazolecarboxyamide + 5-Phospho-alpha-D-ribose 1-diphosphate (R04378, EC 2.4.2.7). Catalysed by adenine phosphoribosyltransferase: apt (SRAA_1845).
* AMP => Adenine. AMP + H2O <=> Adenine + D-Ribose 5-phosphate (R00182, EC 3.2.2.4). Catalysed by AMP nucleosidase: amn (SRAA_1881).
* dAMP <=> dADP. ATP + dAMP <=> ADP + dADP (R01547, EC 2.7.4.3). Catalysed by adenylate kinase: adk.
* dAMP <=> Deoxyadenosine. dAMP + H2O <=> Deoxyadenosine + Orthophosphate (R02088, EC 3.1.3.5). Catalysed by 5'-nucleotidase: SRAA_1770, SRAA_1860; 5'/3'-nucleotidase: surE.
* AMP <=> Adenine. AMP + Diphosphate <=> Adenine + 5-Phospho-alpha-D-ribose 1-diphosphate (R00190, EC 2.4.2.7). Catalysed by adenine phosphoribosyltransferase: apt.
* Adenosine <=> AMP. ATP + Adenosine <=> ADP + AMP (R00185, EC 2.7.1.20). Catalysed by adenosine kinase: SRAA_1638.
* Adenosine <=> Adenine. Adenosine + Orthophosphate <=> Adenine + alpha-D-Ribose 1-phosphate (R01561, EC 2.4.2.1). Catalysed by purine-nucleoside/S-methyl-5'-thioadenosine phosphorylase / adenosine deaminase: SRAA_0590; purine/pyrimidine-nucleoside phosphorylase: yaiE.
* Xanthosine 5'-phosphate => Xanthosine. Xanthosine 5'-phosphate + H2O <=> Xanthosine + Orthophosphate (R02719, EC 3.1.3.5). Catalysed by 5'-nucleotidase: SRAA_1770, SRAA_1860; 5'/3'-nucleotidase: surE.
* Xanthosine <=> Xanthine. Xanthosine + Orthophosphate <=> Xanthine + alpha-D-Ribose 1-phosphate (R02297, EC 2.4.2.1). Catalysed by purine/pyrimidine-nucleoside phosphorylase: yaiE.
* Urea => HCO3- + Ammonia. Urea + 2 H2O <=> HCO3- + 2 Ammonia (R13420, EC 3.5.1.5). Catalysed by urease subunit alpha: ureC (SRAA_1945); urease subunit beta: ureB (SRAA_1944); urease subunit gamma: ureA (SRAA_1942).
* P1,P4-Bis(5'-adenosyl)tetraphosphate => ADP. P1,P4-Bis(5'-adenosyl)tetraphosphate + H2O <=> 2 ADP (R00125, EC 3.6.1.41). Catalysed by bis(5'-nucleosyl)-tetraphosphatase (symmetrical): SRAA_1602.
* ATP => 3',5'-Cyclic AMP. ATP <=> 3',5'-Cyclic AMP + Diphosphate (R00089, EC 4.6.1.1). Catalysed by adenylate cyclase: SRAA_2271.
* 3',5'-Cyclic AMP => AMP. 3',5'-Cyclic AMP + H2O <=> AMP (R00191, EC 3.1.4.53). Catalysed by 3',5'-cyclic-AMP phosphodiesterase: SRAA_0163.
* dGTP => dGMP. dGTP + H2O <=> dGMP + Diphosphate (R01855, EC 3.6.1.-). Catalysed by XTP/dITP diphosphohydrolase: SRAA_1259.
* dGMP <=> Deoxyguanosine. dGMP + H2O <=> Deoxyguanosine + Orthophosphate (R01968, EC 3.1.3.5). Catalysed by 5'-nucleotidase: SRAA_1770, SRAA_1860; 5'/3'-nucleotidase: surE.
* dGMP <=> dGDP. ATP + dGMP <=> ADP + dGDP (R02090, EC 2.7.4.8). Catalysed by guanylate kinase: SRAA_1264.
* N6-Succino-2-amino-2'-deoxyadenylate => dZMP. N6-Succino-2-amino-2'-deoxyadenylate <=> dZMP + Fumarate (R12851, EC 4.3.2.2). Catalysed by adenylosuccinate lyase: purB.
* dZMP => dZDP. dZMP + ATP <=> dZDP + ADP (R12852, EC 2.7.4.8). Catalysed by guanylate kinase: SRAA_1264.
* dZDP => dZTP. dZDP + ATP <=> dZTP + ADP (R12853, EC 2.7.4.6). Catalysed by nucleoside-diphosphate kinase: ndk.
* dGTP => Deoxyguanosine. dGTP + H2O <=> Deoxyguanosine + Triphosphate (R01856, EC 3.1.5.1). Catalysed by dGTPase: SRAA_0276.
* GTP => Guanosine 3'-diphosphate 5'-triphosphate. ATP + GTP <=> AMP + Guanosine 3'-diphosphate 5'-triphosphate (R00429, EC 2.7.6.5). Catalysed by GTP pyrophosphokinase: SRAA_0548; GTP diphosphokinase / guanosine-3',5'-bis(diphosphate) 3'-diphosphatase: SRAA_1266.
* Guanosine 3'-diphosphate 5'-triphosphate <=> Guanosine 3',5'-bis(diphosphate). Guanosine 3'-diphosphate 5'-triphosphate + H2O <=> Guanosine 3',5'-bis(diphosphate) + Orthophosphate (R03409, EC 3.6.1.11, 3.6.1.40). Catalysed by exopolyphosphatase / guanosine-5'-triphosphate,3'-diphosphate pyrophosphatase: SRAA_0697.
* Guanosine 3',5'-bis(diphosphate) <=> GDP. Guanosine 3',5'-bis(diphosphate) + H2O <=> GDP + Diphosphate (R00336, EC 3.1.7.2). Catalysed by GTP diphosphokinase / guanosine-3',5'-bis(diphosphate) 3'-diphosphatase: SRAA_1266.
* GTP => 3',5'-Cyclic GMP. GTP <=> 3',5'-Cyclic GMP + Diphosphate (R00434, EC 4.6.1.1). Catalysed by adenylate cyclase: SRAA_2271.
* IDP <=> ITP. ATP + IDP <=> ADP + ITP (R00722, EC 2.7.4.6). Catalysed by nucleoside-diphosphate kinase: ndk.
* ITP => IMP. ITP + H2O <=> IMP + Diphosphate (R00720, EC 3.6.1.66). Catalysed by XTP/dITP diphosphohydrolase: SRAA_1259.
* XTP => Xanthosine 5'-phosphate. XTP + H2O <=> Xanthosine 5'-phosphate + Diphosphate (R02720, EC 3.6.1.66). Catalysed by XTP/dITP diphosphohydrolase: SRAA_1259.
* dIDP <=> dITP. ATP + dIDP <=> ADP + dITP (R03530, EC 2.7.4.6). Catalysed by nucleoside-diphosphate kinase: ndk.
* dITP => 2'-Deoxyinosine 5'-phosphate. dITP + H2O <=> 2'-Deoxyinosine 5'-phosphate + Diphosphate (R03531, EC 3.6.1.66). Catalysed by XTP/dITP diphosphohydrolase: SRAA_1259.
* 3'-AMP => Adenosine. 3'-AMP + H2O <=> Adenosine + Orthophosphate (R01562, EC 3.1.3.6). Catalysed by 5'/3'-nucleotidase: surE.
* Guanosine 3'-phosphate => Guanosine. Guanosine 3'-phosphate + H2O <=> Guanosine + Orthophosphate (R02148, EC 3.1.3.6). Catalysed by 5'/3'-nucleotidase: surE.
* Sulfate => Adenylyl sulfate. ATP + Sulfate <=> Diphosphate + Adenylyl sulfate (R00529, EC 2.7.7.4). Catalysed by sulfate adenylyltransferase subunit 1: SRAA_1183; sulfate adenylyltransferase subunit 2: cysD-1 (SRAA_1182).

Compounds on the reference map, across all species:
ATP; ADP; CO2; Ammonia; AMP; GDP; Glycine; DNA; GTP; RNA; Glyoxylate; 3'-Phosphoadenylyl sulfate; Adenosine 3',5'-bisphosphate; Sulfate; L-Glutamine; ITP; Urea; IDP; D-Ribose 5-phosphate; 5-Phospho-alpha-D-ribose 1-diphosphate; IMP; dATP; GMP; Adenine; Carbamoyl phosphate; dADP; Oxalate; Adenosine; Adenylyl sulfate; Guanine; Hypoxanthine; dGTP; HCO3-; Inosine; ADP-ribose; Deoxyguanosine; dAMP; dGDP; dGMP; Urate; Xanthine; Guanosine; Allantoate; Deoxyadenosine; 3',5'-Cyclic AMP; (S)-Ureidoglycolate; alpha-D-Ribose 1-phosphate; Xanthosine 5'-phosphate; XTP; Oxalureate; 3',5'-Cyclic GMP; Guanosine 3',5'-bis(diphosphate); P1,P4-Bis(5'-adenosyl)tetraphosphate; P1,P4-Bis(5'-guanosyl) tetraphosphate; dIDP; dITP; 3'-AMP; Oxamate; Xanthosine; (S)-Ureidoglycine; (R)(-)-Allantoin; (S)-Allantoin; 2',3'-Cyclic AMP; N-Formiminoglycine; 5-Phosphoribosylamine; Aminoimidazole ribotide; Adenosine tetraphosphate; Inosine 5'-tetraphosphate; N6-(1,2-Dicarboxyethyl)-AMP; 5'-Phosphoribosylglycinamide; 5-Amino-4-imidazolecarboxyamide; 5'-Phosphoribosyl-N-formylglycinamide; P1,P4-Bis(5'-xanthosyl) tetraphosphate; Guanosine 3'-diphosphate 5'-triphosphate; 2-(Formamido)-N1-(5'-phosphoribosyl)acetamidine; 1-(5'-Phosphoribosyl)-5-amino-4-imidazolecarboxamide; 1-(5'-Phosphoribosyl)-5-formamido-4-imidazolecarboxamide; 1-(5-Phospho-D-ribosyl)-5-amino-4-imidazolecarboxylate; 1-(5'-Phosphoribosyl)-5-amino-4-(N-succinocarboxamide)-imidazole; 5-Aminoimidazole; Deoxyinosine; Urate-3-ribonucleoside; 5-Ureido-4-imidazole carboxylate; 5-Amino-4-imidazole carboxylate; Acetyl adenylate; Guanosine 3'-phosphate; 2',3'-Cyclic GMP; Imidazolone; 2'-Deoxyinosine 5'-phosphate; P1,P3-Bis(5'-adenosyl) triphosphate; 5'-Benzoylphosphoadenosine; 5'-Butyrylphosphoinosine; 5-Hydroxyisourate; 5-Hydroxy-2-oxo-4-ureido-2,5-dihydro-1H-imidazole-5-carboxylate; 5-Carboxyamino-1-(5-phospho-D-ribosyl)imidazole; N6-Succino-2-amino-2'-deoxyadenylate; dZMP; dZDP; dZTP; 8-Hydroxyadenine; 2,8-Dihydroxyadenine

Modules complete in this genome:
* De novo purine biosynthesis, PRPP + glutamine => IMP (M00048)
* Adenine ribonucleotide biosynthesis, IMP => ADP,ATP (M00049)
* Guanine ribonucleotide biosynthesis, IMP => GDP,GTP (M00050)
* Deoxyribonucleotide biosynthesis, ADP/GDP/CDP/UDP => dATP/dGTP/dCTP/dUTP (M00053)
* PRPP biosynthesis, ribose-5P => PRPP (M00005)

Related pathways:
* Pentose phosphate pathway; Arginine biosynthesis; Alanine, aspartate and glutamate metabolism; Glycine, serine and threonine metabolism; Histidine metabolism; Glyoxylate and dicarboxylate metabolism; Thiamine metabolism; Riboflavin metabolism; Folate biosynthesis
